L-homocysteine biosynthesis in Dissulfurispira thermophila

Class: Amino-acid biosynthesis. Proteins placed by automatic annotation (unreviewed entries).

Sub-pathway: L-homocysteine from S-adenosyl-L-homocysteine
Step 1 of 1: adenosylhomocysteinase (EC 3.13.2.1). Genes: ahcY (JZK55_22850, A0A7G1H5P6)
  S-adenosyl-L-homocysteine + H2O = L-homocysteine + adenosine [RHEA:21708]
